Rpl27rt
Organism: Mus musculus (translated from human by orthology)
Identifier: W4VSN7

Regulation collected from pathway and interaction resources:
Signalling regulators without a cited paper, each activates Rpl27rt: Eif5b, Eif6 [Wang]
Ctnnb1 (Catenin beta-1) induces transcription of Rpl27rt [TFactS; PMID 17273793]
Binding partners, no direction known: Blmh [HPRD, Lit-BM-17; PMID 10353821]; Chd3 [HPRD, SPIKE; PMID 16169070]; Rpl18 [HINT, Wang; PMID 23636399, 25901680, 25957688, 29143818, 31080011, 31160784, 32268098, 32601485, 32669547, 32680882, 32687489, 33009412, 33479117, 35674491, 36259929, 36302773, 36909531, 37020024, 37410842, 37491604, 37992713, 38227611, 38383785, 38383789]; Rpl21 [HINT, Wang; PMID 23636399, 25901680, 25957688, 29143818, 31080011, 31160784, 32268098, 32601485, 32669547, 32680882, 32687489, 33009412, 33479117, 35674491, 36259929, 36302773, 36909531, 37020024, 37410842, 37491604, 37992713, 38227611, 38383785, 38383789]; Rpl5 [HINT, Wang; PMID 23636399, 25957688, 29143818, 31080011, 31160784, 32268098, 32601485, 32669547, 32680882, 32687489, 33009412, 33479117, 35674491, 36259929, 36302773, 36909531, 37020024, 37410842, 37491604, 37992713, 38227611, 38383785, 38383789]; Rpl6 [HINT, HPRD, Wang; PMID 29143818, 31080011, 31160784, 32601485, 32669547, 32680882, 32687489, 33009412, 35674491, 36259929, 36909531, 37020024, 37410842, 37491604, 37992713, 38227611, 38383785, 6468376]; Rpl7 [HINT, Wang; PMID 25901680, 29143818, 31080011, 31160784, 32268098, 32601485, 32669547, 32680882, 32687489, 33009412, 33479117, 35674491, 36259929, 36909531, 37020024, 37410842, 37491604, 37992713, 38227611, 38383785]